XMP biosynthesis via de novo pathway in Aspergillus ruber CBS 135680

Class: Purine metabolism. Proteins placed by automatic annotation (unreviewed entries).

Sub-pathway: XMP from IMP
Step 1 of 1: IMP dehydrogenase (EC 1.1.1.205). Genes: EURHEDRAFT_409295 (A0A017SMJ5)
  IMP + NAD(+) + H2O = XMP + NADH + H(+) [RHEA:11708]
